A KEGG organism pathway
Organism: Serpula lacrymans (Eukaryotes > Fungi > Basidiomycetes > Agaricomycetes)
Derived from the reference map by orthology, which does not show that the pathway is active here.
Only part of this genome's gene assignments is listed here.

Reaction sequence 1 (genes listed for only part of it)
Step 1: GTP => 2,5-Diamino-6-(5-phospho-D-ribosylamino)pyrimidin-4(3H)-one. GTP + 4 H2O <=> Formate + 2,5-Diamino-6-(5-phospho-D-ribosylamino)pyrimidin-4(3H)-one + 2 Orthophosphate (R00425, EC 3.5.4.25). Catalysed by GTP cyclohydrolase II: SERLADRAFT_383000.
Step 2: 2,5-Diamino-6-(5-phospho-D-ribosylamino)pyrimidin-4(3H)-one => 2,5-Diamino-6-(5-phospho-D-ribitylamino)pyrimidin-4(3H)-one. 2,5-Diamino-6-(5-phospho-D-ribosylamino)pyrimidin-4(3H)-one + NADH + H+ <=> 2,5-Diamino-6-(5-phospho-D-ribitylamino)pyrimidin-4(3H)-one + NAD+ (R09375, EC 1.1.1.302). Catalysed by 2,5-diamino-6-(ribosylamino)-4(3H)-pyrimidinone 5'-phosphate reductase: SERLADRAFT_476194. Alternatively: 2,5-Diamino-6-(5-phospho-D-ribosylamino)pyrimidin-4(3H)-one + NADPH + H+ <=> 2,5-Diamino-6-(5-phospho-D-ribitylamino)pyrimidin-4(3H)-one + NADP+ (R09376, EC 1.1.1.302). Catalysed by 2,5-diamino-6-(ribosylamino)-4(3H)-pyrimidinone 5'-phosphate reductase: SERLADRAFT_476194.
Step 3: 2,5-Diamino-6-(5-phospho-D-ribitylamino)pyrimidin-4(3H)-one => 5-Amino-6-(5'-phospho-D-ribitylamino)uracil. Reaction R09377.
Step 4: 5-Amino-6-(5'-phospho-D-ribitylamino)uracil => 5-Amino-6-(1-D-ribitylamino)uracil. Reaction R07280.
Step 5: New starting compound: D-Ribulose 5-phosphate => L-3,4-Dihydroxybutan-2-one 4-phosphate. Reaction R07281.
Step 6: 5-Amino-6-(1-D-ribitylamino)uracil + L-3,4-Dihydroxybutan-2-one 4-phosphate => 6,7-Dimethyl-8-(D-ribityl)lumazine. 5-Amino-6-(1-D-ribitylamino)uracil + L-3,4-Dihydroxybutan-2-one 4-phosphate <=> 6,7-Dimethyl-8-(D-ribityl)lumazine + 2 H2O + Orthophosphate (R04457, EC 2.5.1.78). Catalysed by 6,7-dimethyl-8-ribityllumazine synthase: SERLADRAFT_476405.
Step 7: 6,7-Dimethyl-8-(D-ribityl)lumazine => Riboflavin. 2 6,7-Dimethyl-8-(D-ribityl)lumazine <=> Riboflavin + 5-Amino-6-(1-D-ribitylamino)uracil (R00066, EC 2.5.1.9). Catalysed by riboflavin synthase: SERLADRAFT_458059.
Step 8: Riboflavin => FMN. ATP + Riboflavin <=> ADP + FMN (R00549, EC 2.7.1.26). Catalysed by riboflavin kinase: SERLADRAFT_460498.
Step 9: FMN => FAD. ATP + FMN <=> Diphosphate + FAD (R00161, EC 2.7.7.2). Catalysed by FAD synthetase: SERLADRAFT_463970.

Further reactions
  FMN => Riboflavin. FMN + H2O <=> Riboflavin + Orthophosphate (R00548, EC 3.1.3.2). Catalysed by acid phosphatase: SERLADRAFT_457150; low molecular weight phosphotyrosine protein phosphatase: SERLADRAFT_376209; lysosomal acid phosphatase: SERLADRAFT_347602.
  Dimethylallyl diphosphate => Dimethylallyl phosphate. Dimethylallyl diphosphate + H2O <=> Dimethylallyl phosphate + Orthophosphate (R12896, EC 3.6.1.-). Catalysed by ADP-ribose diphosphatase: SERLADRAFT_391836.

Name of this pathway: Riboflavin metabolism - Serpula lacrymans
KEGG pathway sla00740
Class: Metabolism > Metabolism of cofactors and vitamins
